UDP-alpha-D-glucuronate biosynthesis in Shewanella insulae

Class: Nucleotide-sugar biosynthesis. Proteins placed by automatic annotation (unreviewed entries).

Sub-pathway: UDP-alpha-D-glucuronate from UDP-alpha-D-glucose
Step 1 of 1: UDP-glucose 6-dehydrogenase (EC 1.1.1.22). Genes: GNT65_12110 (A0A6L7HYQ1)
  UDP-alpha-D-glucose + 2 NAD(+) + H2O = UDP-alpha-D-glucuronate + 2 NADH + 3 H(+) [RHEA:23596]
